# RNA processing > organelle machinery > post-transcriptional gene expression regulation > plastidial mRNA processing factor (SOT5)

Organism: Capsicum annuum
Source: MapMan bin assignment (PLAZA 5.0)

Genes assigned to this bin (1):
- CAN.G675.28

Identifier: 16.11.5.10
Parent bin: RNA processing > organelle machinery > post-transcriptional gene expression regulation
